A KEGG organism pathway
Organism: Dermatobacter hominis (Prokaryotes > Bacteria > Actinomycetota > Dermatobacter)
Projected from a reference pathway through KEGG orthologs, so not all of it need apply to this organism.

[Reactions]
Obtusifoliol => 4alpha-Methyl-5alpha-ergosta-8,14,24(28)-trien-3beta-ol. Obtusifoliol + 3 [Reduced NADPH---hemoprotein reductase] + 3 Oxygen <=> 4alpha-Methyl-5alpha-ergosta-8,14,24(28)-trien-3beta-ol + Formate + 3 [Oxidized NADPH---hemoprotein reductase] + 4 H2O (R05731, EC 1.14.14.154). Catalysed by sterol 14alpha-demethylase: LH044_07640.
Lanosterol => 4,4-Dimethyl-5alpha-cholesta-8,14,24-trien-3beta-ol. Lanosterol + 3 [Reduced NADPH---hemoprotein reductase] + 3 Oxygen <=> 4,4-Dimethyl-5alpha-cholesta-8,14,24-trien-3beta-ol + Formate + 3 [Oxidized NADPH---hemoprotein reductase] + 4 H2O (R05640, EC 1.14.14.154). Catalysed by sterol 14alpha-demethylase: LH044_07640.
Lanosterol => 4,4-Dimethyl-5alpha-cholesta-8,14,24-trien-3beta-ol. Lanosterol + 6 Reduced ferredoxin + 6 H+ + 3 Oxygen <=> 4,4-Dimethyl-5alpha-cholesta-8,14,24-trien-3beta-ol + Formate + 6 Oxidized ferredoxin + 4 H2O (R12323, EC 1.14.15.36). Catalysed by sterol 14alpha-demethylase: LH044_07640.

[Compounds on the reference map, across all species]
Cholesterol; trans,trans-Farnesyl diphosphate; Squalene; (S)-2,3-Epoxysqualene; 7-Dehydrocholesterol; Lathosterol; Calcidiol; Calcitriol; Ergosterol; Lanosterol; beta-Sitosterol; Campesterol; Desmosterol; Cycloartenol; Obtusifoliol; Cycloeucalenol; Cholesterol ester; Presqualene diphosphate; 5alpha-Cholest-8-en-3beta-ol; Fecosterol; 4alpha-Methylzymosterol; 7-Dehydrodesmosterol; 14-Demethyllanosterol; 24,25-Dihydrolanosterol; Zymosterol; 5alpha-Cholesta-7,24-dien-3beta-ol; Ergosta-5,7,22,24(28)-tetraen-3beta-ol; Vitamin D2; Stigmasterol; Vitamin D3; Secalciferol; Brassicasterol; Isofucosterol; 24-Methylidenecycloartanol; 4,4-Dimethyl-5alpha-cholesta-8,14,24-trien-3beta-ol; 4alpha-Methyl-5alpha-ergosta-8,14,24(28)-trien-3beta-ol; 24-Methylenelophenol; 24-Ethylidenelophenol; 4alpha-Methylfecosterol; Episterol; 5-Dehydroepisterol; 24-Methylenecholesterol; Delta7-Avenasterol; 5-Dehydroavenasterol; 4alpha-Methylzymosterol-4-carboxylate; 3-Keto-4-methylzymosterol; 4,4-Dimethyl-5alpha-cholesta-8-en-3beta-ol; Calcitetrol; 24-epi-Campesterol; 4alpha-Carboxy-5alpha-cholesta-8,24-dien-3beta-ol; 3beta-Hydroxy-4beta,14alpha-dimethyl-9beta,19-cyclo-5alpha-ergost-24(24(1))-en-4alpha-carboxylate; 3beta-Hydroxyergosta-7,24(24(1))-dien-4alpha-carboxylate; 4alpha-Carboxy-stigmasta-7,24(24(1))-dien-3beta-ol; Cycloeucalenone; Episterone; Avenastenone; Zymosterone

This pathway is Steroid biosynthesis - Dermatobacter hominis.
KEGG pathway dhi00100
Class: Metabolism > Lipid metabolism

[Related pathways]
Terpenoid backbone biosynthesis; Steroid degradation
